Phenylalanine, tyrosine and tryptophan biosynthesis in Candidatus Midichloria mitochondrii IricVA
Subsystem of KBase model GCF_000219355.1, a genome-scale metabolic model of Candidatus Midichloria mitochondrii IricVA. It holds 4 reactions.
The model file names no subsystems; reactions are grouped by the subsystem or pathway that their identifiers have in BiGG, VMH, KEGG or MetaCyc, so a group may be only a fragment of its pathway.

reaction | equation | compartment | EC | gene rule | PMID
rxn01332_c0: Phosphoenolpyruvate:D-erythrose-4-phosphate C-(1-carboxyvinyl)transferase (phosphate hydrolysing, 2-carboxy-2-oxoethyl-forming) | H2O + Phosphoenolpyruvate + D-Erythrose4-phosphate => Phosphate + DAHP | cytosol | 2.5.1.54, 4.1.2.15 | - | -
rxn02212_c0: 2-Dehydro-3-deoxy-D-arabino-heptonate 7-phosphate phosphate-lyase (cyclyzing) | DAHP => Phosphate + 5-Dehydroquinate | cytosol | 4.2.3.4 | - | -
rxn02213_c0: 3-Dehydroquinate hydro-lyase | 5-Dehydroquinate => H2O + 3-Dehydroshikimate | cytosol | 4.2.1.10 | - | -
rxn01188_c0: 3-Dehydroshikimate hydro-lyase | 3-Dehydroshikimate => H2O + Protocatechuate | cytosol | 4.2.1.118 | - | -